Autophagy - other - Populus alba (white poplar)
KEGG pathway palz04136
Organism: Populus alba (white poplar) (Eukaryotes > Plants > Eudicots > Willow family)
Derived from the reference map by orthology, which does not show that the pathway is active here.
Class: Cellular Processes > Transport and catabolism

Interactions and regulation (reference wiring, genes placed by orthology)
118035596 [RAPTOR]/118048147 [RAPTOR] binds 118051913 [MTOR]/118059067 [MTOR].
118051913 [MTOR]/118059067 [MTOR] binds 118051891 [MLST8].
The complex of 118035596 [RAPTOR]/118048147 [RAPTOR] + 118051913 [MTOR]/118059067 [MTOR] + 118051891 [MLST8] inhibits the complex of 118037444 [ULK2] group (118037444 [ULK2], 118041176 [ULK2], 118044419 [ULK2], 118048421 [ULK2]) + 118043942 [ATG13] group (118043942 [ATG13], 118055328 [ATG13], 118056179 [ATG13], 118062800 [ATG13]) + 118034396 [ATG11]/118043909 [ATG11] + 118047849 [ATG101] by phosphorylation.
The complex of 118035596 [RAPTOR]/118048147 [RAPTOR] + 118051913 [MTOR]/118059067 [MTOR] + 118051891 [MLST8] activates 118032956 [IGBP1]/118057130 [IGBP1].
118032956 [IGBP1]/118057130 [IGBP1] activates 118027902 [PPP2C] group (118027902 [PPP2C], 118033468 [PPP2C], 118043754 [PPP2C], 118044591 [PPP2C], 118045464 [PPP2C], 118050074 [PPP2C], 118058555 [PPP2C], 118059307 [PPP2C]).
118027902 [PPP2C] group inhibits the complex of 118037444 [ULK2] group + 118043942 [ATG13] group + 118034396 [ATG11]/118043909 [ATG11] + 118047849 [ATG101] by dephosphorylation.
118037444 [ULK2] group activates 118043942 [ATG13] group.
118043942 [ATG13] group binds 118047849 [ATG101] and 118034396 [ATG11]/118043909 [ATG11].
118034396 [ATG11]/118043909 [ATG11] binds 118047849 [ATG101].
118044576 [PIK3C3] activates 1-Phosphatidyl-D-myo-inositol by phosphorylation.
118041117 [ATG10L] activates 118034887 [ATG12]/118038027 [ATG12].
118031776 [ATG5] binds 118034887 [ATG12]/118038027 [ATG12].
118057644 [ATG16L1] binds the complex of 118034887 [ATG12]/118038027 [ATG12] + 118031776 [ATG5].
The complex of 118057644 [ATG16L1] + 118034887 [ATG12]/118038027 [ATG12] + 118031776 [ATG5] indirectly activates 118028600 [GABARAP] group (118028600 [GABARAP], 118036007 [GABARAP], 118039679 [GABARAP], 118040349 [GABARAP], 118041352 [GABARAP], 118042201 [GABARAP], 118042683 [GABARAP], 118043262 [GABARAP], 118050479 [GABARAP], 118057008 [GABARAP], 118058975 [GABARAP], 118062409 [GABARAP]).
The complex of 118057644 [ATG16L1] + 118034887 [ATG12]/118038027 [ATG12] + 118031776 [ATG5] activates 118028640 [ATG3]/118038644 [ATG3].
118028640 [ATG3]/118038644 [ATG3] activates 118028600 [GABARAP] group.
118029103 [ATG4]/118056102 [ATG4] activates 118028600 [GABARAP] group.
118029103 [ATG4]/118056102 [ATG4] inhibits the complex of 118028600 [GABARAP] group + Phosphatidylethanolamine.
118062573 [ATG7] activates 118034887 [ATG12]/118038027 [ATG12] and 118028600 [GABARAP] group.

Genes
118044576: phosphatidylinositol 3-kinase, root isoform [K00914; EC 2.7.1.137]
118027902: serine/threonine-protein phosphatase PP2A-4 catalytic subunit [K04382; EC 3.1.3.16]
118033468: serine/threonine-protein phosphatase PP2A catalytic subunit-like [K04382; EC 3.1.3.16]
118043754: serine/threonine-protein phosphatase PP2A-4 catalytic subunit [K04382; EC 3.1.3.16]
118044591: serine/threonine-protein phosphatase PP2A catalytic subunit-like [K04382; EC 3.1.3.16]
118045464: serine/threonine-protein phosphatase PP2A-2 catalytic subunit [K04382; EC 3.1.3.16]
118050074: serine/threonine-protein phosphatase PP2A-4 catalytic subunit-like [K04382; EC 3.1.3.16]
118058555: serine/threonine-protein phosphatase PP2A catalytic subunit [K04382; EC 3.1.3.16]
118059307: serine/threonine-protein phosphatase PP2A-3 catalytic subunit-like [K04382; EC 3.1.3.16]
118051913: serine/threonine-protein kinase TOR isoform X1 [K07203; EC 2.7.11.1]
118059067: serine/threonine-protein kinase TOR-like isoform X1 [K07203; EC 2.7.11.1]
118035596: regulatory-associated protein of TOR 1 isoform X1 [K07204]
118048147: regulatory-associated protein of TOR 1 isoform X1 [K07204]
118051891: target of rapamycin complex subunit LST8 isoform X1 [K08266]
118037444: serine/threonine-protein kinase ATG1c-like [K08269; EC 2.7.11.1]
118041176: serine/threonine-protein kinase ATG1a-like isoform X1 [K08269; EC 2.7.11.1]
118044419: serine/threonine-protein kinase ATG1a-like [K08269; EC 2.7.11.1]
118048421: serine/threonine-protein kinase ATG1c [K08269; EC 2.7.11.1]
118034396: autophagy-related protein 11 [K08330]
118043909: autophagy-related protein 11 [K08330]
118043942: autophagy-related protein 13a-like [K08331]
118055328: autophagy-related protein 13b isoform X1 [K08331]
118056179: autophagy-related protein 13a [K08331]
118062800: autophagy-related protein 13b isoform X1 [K08331]
118047928: serine/threonine-protein kinase VPS15 [K08333; EC 2.7.11.1]
118057713: beclin-1-like protein isoform X1 [K08334]
118034887: ubiquitin-like protein ATG12 isoform X1 [K08336]
118038027: ubiquitin-like protein ATG12 isoform X1 [K08336]
118062573: ubiquitin-like modifier-activating enzyme atg7 [K08337]
118031776: autophagy protein 5 [K08339]
118028600: autophagy-related protein 8f [K08341]
118036007: autophagy-related protein 8f [K08341]
118039679: autophagy-related protein 8B [K08341]
118040349: autophagy-related protein 8C-like isoform X2 [K08341]
118041352: autophagy-related protein 8f [K08341]
118042201: autophagy-related protein 8f [K08341]
118042683: autophagy-related protein 8C-like [K08341]
118043262: autophagy-related protein 8i [K08341]
118050479: autophagy-related protein 8i [K08341]
118057008: autophagy-related protein 8f [K08341]
118058975: autophagy-related protein 8B [K08341]
118062409: autophagy-related protein 8i [K08341]
118029103: cysteine protease ATG4 isoform X1 [K08342; EC 3.4.22.-]
118056102: cysteine protease ATG4 isoform X1 [K08342; EC 3.4.22.-]
118028640: autophagy-related protein 3 [K08343]
118038644: autophagy-related protein 3 [K08343]
118032956: PP2A regulatory subunit TAP46 [K17606]
118057130: PP2A regulatory subunit TAP46 [K17606]
118041117: ubiquitin-like-conjugating enzyme ATG10 isoform X1 [K17888]
118057644: autophagy-related protein 16 [K17890]
118050814: autophagy-related protein 2 [K17906]
118059227: autophagy-related protein 2 isoform X1 [K17906]
118049434: autophagy-related protein 9 isoform X1 [K17907]
118062193: autophagy-related protein 9 isoform X1 [K17907]
118034269: autophagy-related protein 18b [K17908]
118047849: autophagy-related protein 101 isoform X1 [K19730]
